# Cytoskeleton > actin and tubulin folding > post-CCT Tubulin folding pathway > TFC tubulin folding cofactors > TFC-B cofactor

Organism: Galdieria sulphuraria
Source: MapMan bin assignment (Mercator4 X4, Ensembl Plants 39)

Genes assigned to this bin (1):
- Gasu_34260 (tubulin folding cofactor B)

Identifier: 20.3.3.1.2
Parent bin: Cytoskeleton > actin and tubulin folding > post-CCT Tubulin folding pathway > TFC tubulin folding cofactors
